Vitamin B6 metabolism in Eggerthella lenta 1160AFAA
Subsystem of AGORA2 Eggerthella lenta 1160AFAA, a genome-scale metabolic model of Eggerthella lenta 1160AFAA, version 2.01. It holds 7 reactions and 14 genes.

1. Erythrose 4-phosphate dehydrogenase, EC 1.2.1.72
   D-Erythrose 4-phosphate + Water + Nicotinamide adenine dinucleotide <-> 4-Phospho-D-erythronate + 2 proton + Nicotinamide adenine dinucleotide - reduced  (cytosol)
   Genes: Eggerthella_lenta_1160AFAABroad.CDS.1388_CDS or Eggerthella_lenta_1160AFAABroad.CDS.1388

2. Pyridoxine biosynthesis glutamine amidotransferase, EC 2.4.2.-
   Glyceraldehyde 3-phosphate + L-glutamine + D-ribulose 5-phosphate(2-) -> L-glutamate + 3 Water + proton + hydrogenphosphate + Pyridoxal 5-phosphate  (cytosol)
   Genes: (Eggerthella_lenta_1160AFAABroad.CDS.2832_CDS or Eggerthella_lenta_1160AFAABroad.CDS.2832) or (Eggerthella_lenta_1160AFAABroad.CDS.2833 or Eggerthella_lenta_1160AFAABroad.CDS.2833_CDS)

3. O-Phospho-4-hydroxy-L-threonine:2-oxoglutarate aminotransferase, EC 2.6.1.52
   L-glutamate + 2-Oxo-3-hydroxy-4-phosphobutanoate <-> 2-Oxoglutarate + O-Phospho-4-hydroxy-L-threonine  (cytosol)
   Genes: Eggerthella_lenta_1160AFAABroad.CDS.1880_CDS or Eggerthella_lenta_1160AFAABroad.CDS.1880

4. 4-Hydroxy-L-threonine synthase, EC 4.2.3.1
   Water + O-Phospho-4-hydroxy-L-threonine -> 4-Hydroxy-L-threonine + hydrogenphosphate  (cytosol)
   Genes: Eggerthella_lenta_1160AFAABroad.CDS.31_CDS or Eggerthella_lenta_1160AFAABroad.CDS.31

5. Pyridoxamine Kinase, EC 2.7.1.35
   ATP + Pyridoxamine -> ADP + proton + Pyridoxamine 5-phosphate  (cytosol)
   Genes: (Eggerthella_lenta_1160AFAABroad.CDS.859 or Eggerthella_lenta_1160AFAABroad.CDS.859_CDS) or (Eggerthella_lenta_1160AFAABroad.CDS.1744_CDS or Eggerthella_lenta_1160AFAABroad.CDS.1744)

6. Pyridoxal Kinase, EC 2.7.1.35
   ATP + Pyridoxal -> ADP + proton + Pyridoxal 5-phosphate  (cytosol)
   Genes: (Eggerthella_lenta_1160AFAABroad.CDS.859 or Eggerthella_lenta_1160AFAABroad.CDS.859_CDS) or (Eggerthella_lenta_1160AFAABroad.CDS.1744 or Eggerthella_lenta_1160AFAABroad.CDS.1744_CDS)

7. Pyridoxine Kinase, EC 2.7.1.35
   ATP + Pyridoxine -> ADP + proton + Pyridoxine 5-phosphate  (cytosol)
   Genes: (Eggerthella_lenta_1160AFAABroad.CDS.859_CDS or Eggerthella_lenta_1160AFAABroad.CDS.859) or (Eggerthella_lenta_1160AFAABroad.CDS.1744_CDS or Eggerthella_lenta_1160AFAABroad.CDS.1744)